1,4-dihydroxy-2-naphthoate biosynthesis in Rhodococcus oxybenzonivorans

Class: Quinol/quinone metabolism. Proteins placed by automatic annotation (unreviewed entries).

Sub-pathway: 1,4-dihydroxy-2-naphthoate from chorismate
Step 2 of 7: 2-succinyl-5-enolpyruvyl-6-hydroxy-3-cyclohexene-1-carboxylic-acid synthase (EC 2.2.1.9). Genes: menD (CBI38_08090, A0A2S2BSF1)
  isochorismate + 2-oxoglutarate + H(+) = 5-enolpyruvoyl-6-hydroxy-2-succinyl-cyclohex-3-ene-1-carboxylate + CO2 [RHEA:25593]
Step 4 of 7: o-succinylbenzoate synthase (EC 4.2.1.113). Genes: menC (CBI38_08070, A0A2S2BSE5)
  (1R,6R)-6-hydroxy-2-succinyl-cyclohexa-2,4-diene-1-carboxylate = 2-succinylbenzoate + H2O [RHEA:10196]
Step 6 of 7: 1,4-dihydroxy-2-naphthoyl-CoA synthase (EC 4.1.3.36). Genes: menB (CBI38_08060, A0A2S2BSM0), menB (CBI38_28055, A0A2S2C1Z2), menB (CBI38_28010, A0A2S2C220), menB (CBI38_34335, A0A2S2C6H0)
  2-succinylbenzoyl-CoA + H(+) = 1,4-dihydroxy-2-naphthoyl-CoA + H2O [RHEA:26562]
